One subsystem of Path2Models BMID000000141635, a genome-scale metabolic model of Strongylocentrotus purpuratus: 1 reaction and 1 gene.
The model assigns no subsystems; reactions are grouped by the KEGG pathway of their KEGG reaction, so a group may be only a fragment of its pathway. Arrows are two-way because the pipeline did not curate directions.

reaction | equation | compartment | EC | gene rule | PMID
Acetyl-CoA:carbon-dioxide ligase (ADP-forming) | H(+) + malonyl-CoA(5-) + ADP + phosphate <-> acetyl-CoA(4-) + ATP + bicarbonate | intracellular | 6.4.1.2 | LOC590371 | -

Subsystem: Aflatoxin biosynthesis